A KEGG organism pathway
Organism: Rickettsia japonica (Prokaryotes > Bacteria > Alphaproteobacteria > Rickettsia)
Projected from a reference pathway through KEGG orthologs, so not all of it need apply to this organism.

[Reactions]
* L-Alanine <=> D-Alanine (R00401, EC 5.1.1.1). Catalysed by alanine racemase: alr (RJP_0097).
* D-Alanine => D-Alanyl-D-alanine. ATP + 2 D-Alanine <=> ADP + Orthophosphate + D-Alanyl-D-alanine (R01150, EC 6.3.2.4). Catalysed by D-alanine-D-alanine ligase: ddlB (RJP_0264).
* LL-2,6-Diaminoheptanedioate <=> meso-2,6-Diaminoheptanedioate (R02735, EC 5.1.1.7). Catalysed by diaminopimelate epimerase: dapF (RJP_0446).

The pathway described above: D-Amino acid metabolism - Rickettsia japonica
KEGG pathway rja00470
Class: Metabolism > Metabolism of other amino acids
